MapMan bin: Vesicle trafficking > post-Golgi trafficking > clathrin coated vesicle (CCV) machinery > AP-3 cargo adaptor complex > small subunit sigma (AP3S)
Species: Lonicera japonica
Database: MapMan bin assignment (PLAZA 5.0)
Identifier: 22.3.1.4.4
Parent bin: Vesicle trafficking > post-Golgi trafficking > clathrin coated vesicle (CCV) machinery > AP-3 cargo adaptor complex

Genes assigned to this bin (1):
- Lj5A196T51
